A KEGG organism pathway
Organism: Thalassovita gelatinovora (Prokaryotes > Bacteria > Alphaproteobacteria > Thalassovita)
Derived from the reference map by orthology, which does not show that the pathway is active here.

Reaction sequence 1:
1. L-Tyrosine <=> 3-(4-Hydroxyphenyl)pyruvate. L-Tyrosine + 2-Oxoglutarate <=> 3-(4-Hydroxyphenyl)pyruvate + L-Glutamate (R00734, EC 2.6.1.1, 2.6.1.9). Catalysed by aspartate aminotransferase: HFZ77_17250; aspartate aminotransferase: HFZ77_10385; histidinol-phosphate aminotransferase: HFZ77_13115, HFZ77_18175.
2. 3-(4-Hydroxyphenyl)pyruvate => Homogentisate. 3-(4-Hydroxyphenyl)pyruvate + Oxygen <=> Homogentisate + CO2 (R02521, EC 1.13.11.27). Catalysed by 4-hydroxyphenylpyruvate dioxygenase: hppD (HFZ77_18140).
3. Homogentisate => 4-Maleylacetoacetate. Homogentisate + Oxygen <=> 4-Maleylacetoacetate (R02519, EC 1.13.11.5). Catalysed by homogentisate 1,2-dioxygenase: HFZ77_08930.
4. 4-Maleylacetoacetate <=> 4-Fumarylacetoacetate (R03181, EC 5.2.1.2). Catalysed by maleylacetoacetate isomerase: maiA (HFZ77_13855), HFZ77_16590.
5. 4-Fumarylacetoacetate => Acetoacetate + Fumarate. Acetoacetate + Fumarate <=> 4-Fumarylacetoacetate + H2O (R01364, EC 3.7.1.2). Catalysed by fumarylacetoacetase: fahA (HFZ77_08925).

Reaction sequence 2 (genes listed for only part of it):
1. 3,4-Dihydroxyphenylacetate <=> 2-Hydroxy-5-carboxymethylmuconate semialdehyde. 3,4-Dihydroxyphenylacetate + Oxygen <=> 2-Hydroxy-5-carboxymethylmuconate semialdehyde (R03303, EC 1.13.11.15). Catalysed by 3,4-dihydroxyphenylacetate 2,3-dioxygenase: hpaD (HFZ77_15855).
2. 2-Hydroxy-5-carboxymethylmuconate semialdehyde <=> 5-Carboxymethyl-2-hydroxymuconate. 2-Hydroxy-5-carboxymethylmuconate semialdehyde + NAD+ + H2O <=> 5-Carboxymethyl-2-hydroxymuconate + NADH + H+ (R04418, EC 1.1.1.312, 1.2.1.60). Catalysed by 5-carboxymethyl-2-hydroxymuconic-semialdehyde dehydrogenase: hpaE (HFZ77_15860); 2-hydroxy-4-carboxymuconate semialdehyde hemiacetal dehydrogenase: HFZ77_17810.
3. 5-Carboxymethyl-2-hydroxymuconate <=> 5-Carboxy-2-oxohept-3-enedioate (R04379, EC 5.3.3.10). Catalysed by 5-carboxymethyl-2-hydroxymuconate isomerase: HFZ77_01110, HFZ77_15865.
4. 5-Carboxy-2-oxohept-3-enedioate => 2-Hydroxyhepta-2,4-dienedioate. Reaction R04380. No gene is listed for this step.
5. 2-Hydroxyhepta-2,4-dienedioate <=> 2-Oxohept-3-enedioate. Reaction R04134. No gene is listed for this step.

Further reactions:
3,4-Dihydroxy-L-phenylalanine => Dopamine. 3,4-Dihydroxy-L-phenylalanine <=> Dopamine + CO2 (R02080, EC 4.1.1.28). Catalysed by aromatic-L-amino-acid/L-tryptophan decarboxylase: HFZ77_08905.
L-Tyrosine => Tyramine. L-Tyrosine <=> Tyramine + CO2 (R00736, EC 4.1.1.28). Catalysed by aromatic-L-amino-acid/L-tryptophan decarboxylase: HFZ77_08905.
3-Fumarylpyruvate => Pyruvate + Fumarate. 3-Fumarylpyruvate + H2O <=> Fumarate + Pyruvate (R01085, EC 3.7.1.20). Catalysed by fumarylpyruvate hydrolase: HFZ77_18850.
2-Hydroxy-5-carboxymethylmuconate semialdehyde <=> 5-Carboxymethyl-2-hydroxymuconate. 2-Hydroxy-5-carboxymethylmuconate semialdehyde + NADP+ + H2O <=> 5-Carboxymethyl-2-hydroxymuconate + NADPH + H+ (R04419, EC 1.1.1.312). Catalysed by 2-hydroxy-4-carboxymuconate semialdehyde hemiacetal dehydrogenase: HFZ77_17810.
2-Hydroxyhepta-2,4-dienedioate => 2,4-Dihydroxyhept-2-enedioate. 2-Hydroxyhepta-2,4-dienedioate + H2O <=> 2,4-Dihydroxyhept-2-enedioate (R06897, EC 4.2.1.-). Catalysed by 2-oxo-hept-3-ene-1,7-dioate hydratase: hpaH (HFZ77_15840).
2,4-Dihydroxyhept-2-enedioate => Succinate semialdehyde. Succinate semialdehyde + Pyruvate <=> 2,4-Dihydroxyhept-2-enedioate (R01647, EC 4.1.2.52). Catalysed by 4-hydroxy-2-oxoheptanedioate aldolase: HFZ77_08900.
Succinate semialdehyde => Succinate. Succinate semialdehyde + NAD+ + H2O <=> Succinate + NADH + H+ (R00713, EC 1.2.1.16). Catalysed by succinate-semialdehyde dehydrogenase / glutarate-semialdehyde dehydrogenase: HFZ77_10130.
Succinate semialdehyde => Succinate. Succinate semialdehyde + NADP+ + H2O <=> Succinate + NADPH + H+ (R00714, EC 1.2.1.16, 1.2.1.79). Catalysed by succinate-semialdehyde dehydrogenase / glutarate-semialdehyde dehydrogenase: HFZ77_10130.
2-Oxohept-3-enedioate => 2,4-Dihydroxyhept-2-enedioate. 2-Oxohept-3-enedioate + H2O <=> 2,4-Dihydroxyhept-2-enedioate (R04132, EC 4.2.1.-). Catalysed by 2-oxo-hept-3-ene-1,7-dioate hydratase: hpaH.
3,4-Dihydroxyphenylethyleneglycol <=> 3,4-Dihydroxymandelaldehyde. 3,4-Dihydroxyphenylethyleneglycol + NAD+ <=> 3,4-Dihydroxymandelaldehyde + NADH + H+ (R04880, EC 1.1.1.1). Catalysed by S-(hydroxymethyl)glutathione dehydrogenase / alcohol dehydrogenase: HFZ77_09510.

The pathway described above: Tyrosine metabolism - Thalassovita gelatinovora
KEGG pathway tgl00350
Class: Metabolism > Amino acid metabolism
